A KEGG organism pathway
Organism: Staphylococcus kloosii (Prokaryotes > Bacteria > Bacilli > Staphylococcus)
The steps and any description are KEGG's general ones. This genome's genes are matched to them by orthology.

## Reaction sequence 1
1. GTP => Formamidopyrimidine nucleoside triphosphate. GTP + H2O <=> Formamidopyrimidine nucleoside triphosphate (R00428, EC 3.5.4.16). Catalysed by GTP cyclohydrolase IA: folE (C7J89_12770); GTP cyclohydrolase IB: C7J89_12620.
2. Formamidopyrimidine nucleoside triphosphate => 2,5-Diaminopyrimidine nucleoside triphosphate. Formamidopyrimidine nucleoside triphosphate + H2O <=> 2,5-Diaminopyrimidine nucleoside triphosphate + Formate (R05046, EC 3.5.4.16). Catalysed by GTP cyclohydrolase IA: folE; GTP cyclohydrolase IB: C7J89_12620.
3. 2,5-Diaminopyrimidine nucleoside triphosphate <=> 2,5-Diamino-6-(5'-triphosphoryl-3',4'-trihydroxy-2'-oxopentyl)-amino-4-oxopyrimidine (R05048, EC 3.5.4.16). Catalysed by GTP cyclohydrolase IA: folE; GTP cyclohydrolase IB: C7J89_12620.
4. 2,5-Diamino-6-(5'-triphosphoryl-3',4'-trihydroxy-2'-oxopentyl)-amino-4-oxopyrimidine => 7,8-Dihydroneopterin 3'-triphosphate. 7,8-Dihydroneopterin 3'-triphosphate + H2O <=> 2,5-Diamino-6-(5'-triphosphoryl-3',4'-trihydroxy-2'-oxopentyl)-amino-4-oxopyrimidine (R04639, EC 3.5.4.16). Catalysed by GTP cyclohydrolase IA: folE; GTP cyclohydrolase IB: C7J89_12620.
5. 7,8-Dihydroneopterin 3'-triphosphate => 6-Carboxy-5,6,7,8-tetrahydropterin. 7,8-Dihydroneopterin 3'-triphosphate + H2O <=> 6-Carboxy-5,6,7,8-tetrahydropterin + Acetaldehyde + Triphosphate (R09959, EC 4.1.2.50). Catalysed by 6-pyruvoyltetrahydropterin/6-carboxytetrahydropterin synthase: C7J89_03385, queD (C7J89_11930).
6. 6-Carboxy-5,6,7,8-tetrahydropterin => 7-Carboxy-7-carbaguanine. 6-Carboxy-5,6,7,8-tetrahydropterin <=> 7-Carboxy-7-carbaguanine + Ammonia (R10002, EC 4.3.99.3). Catalysed by 7-carboxy-7-deazaguanine synthase: queE (C7J89_11935).
7. 7-Carboxy-7-carbaguanine => 7-Cyano-7-carbaguanine. 2 ATP + Ammonia + 7-Carboxy-7-carbaguanine <=> 2 AMP + 2 Diphosphate + 7-Cyano-7-carbaguanine (R09978, EC 6.3.4.20). Catalysed by 7-cyano-7-deazaguanine synthase: queC (C7J89_11925).
8. 7-Cyano-7-carbaguanine => 7-Aminomethyl-7-carbaguanine. 7-Aminomethyl-7-carbaguanine + 2 NADP+ <=> 7-Cyano-7-carbaguanine + 2 NADPH + 2 H+ (R07605, EC 1.7.1.13). Catalysed by 7-cyano-7-deazaguanine reductase: C7J89_11840.

## Reaction sequence 2
1. GTP => (8S)-3',8-Cyclo-7,8-dihydroguanosine 5'-triphosphate. GTP + S-Adenosyl-L-methionine + Reduced acceptor <=> (8S)-3',8-Cyclo-7,8-dihydroguanosine 5'-triphosphate + 5'-Deoxyadenosine + L-Methionine + Acceptor (R09394, EC 4.1.99.22). Catalysed by GTP 3',8-cyclase: moaA (C7J89_04745).
2. (8S)-3',8-Cyclo-7,8-dihydroguanosine 5'-triphosphate => Precursor Z. (8S)-3',8-Cyclo-7,8-dihydroguanosine 5'-triphosphate + H2O <=> Precursor Z + Diphosphate (R11372, EC 4.6.1.17). Catalysed by cyclic pyranopterin monophosphate synthase: moaC (C7J89_04715).
3. Precursor Z => Molybdopterin. Precursor Z + 2 Thiocarboxy-[sulfur-carrier protein] <=> Molybdopterin + 2 Sulfur-carrier protein (R09395, EC 2.8.1.12). Catalysed by molybdopterin synthase catalytic subunit: C7J89_04730.
4. Molybdopterin => Adenylated molybdopterin. ATP + Molybdopterin <=> Diphosphate + Adenylated molybdopterin (R09726, EC 2.7.7.75). Catalysed by molybdopterin adenylyltransferase: C7J89_04710.
5. Adenylated molybdopterin => Molybdoenzyme molybdenum cofactor. Adenylated molybdopterin + Molybdate <=> Molybdoenzyme molybdenum cofactor + AMP + H2O (R09735, EC 2.10.1.1). Catalysed by molybdopterin molybdotransferase: C7J89_04720.

## Reaction sequence 3 (genes listed for only part of it)
1. GTP => Formamidopyrimidine nucleoside triphosphate. Reaction R00428 (folE, C7J89_12620), as in step 1 of reaction sequence 1.
2. Formamidopyrimidine nucleoside triphosphate => 2,5-Diaminopyrimidine nucleoside triphosphate. Reaction R05046 (folE, C7J89_12620), as in step 2 of reaction sequence 1.
3. 2,5-Diaminopyrimidine nucleoside triphosphate => 2,5-Diamino-6-(5'-triphosphoryl-3',4'-trihydroxy-2'-oxopentyl)-amino-4-oxopyrimidine. Reaction R05048 (folE, C7J89_12620), as in step 3 of reaction sequence 1.
4. 2,5-Diamino-6-(5'-triphosphoryl-3',4'-trihydroxy-2'-oxopentyl)-amino-4-oxopyrimidine => 7,8-Dihydroneopterin 3'-triphosphate. Reaction R04639 (folE, C7J89_12620), as in step 4 of reaction sequence 1.
5. 7,8-Dihydroneopterin 3'-triphosphate => Dihydroneopterin phosphate. Reaction R04638. No gene is listed for this step.
6. Dihydroneopterin phosphate => 7,8-Dihydroneopterin. Reaction R04621. No gene is listed for this step.
7. 7,8-Dihydroneopterin => 6-(Hydroxymethyl)-7,8-dihydropterin. 7,8-Dihydroneopterin <=> Glycolaldehyde + 6-(Hydroxymethyl)-7,8-dihydropterin (R03504, EC 4.1.2.25). Catalysed by 7,8-dihydroneopterin aldolase/epimerase/oxygenase: folB (C7J89_00075).
8. 6-(Hydroxymethyl)-7,8-dihydropterin => 6-Hydroxymethyl-7,8-dihydropterin diphosphate. ATP + 6-(Hydroxymethyl)-7,8-dihydropterin <=> AMP + 6-Hydroxymethyl-7,8-dihydropterin diphosphate (R03503, EC 2.7.6.3). Catalysed by 2-amino-4-hydroxy-6-hydroxymethyldihydropteridine diphosphokinase: folK (C7J89_00070).
9. From the product of step 7: 6-(Hydroxymethyl)-7,8-dihydropterin => Dihydropteroate. 6-(Hydroxymethyl)-7,8-dihydropterin + 4-Aminobenzoate <=> Dihydropteroate + H2O (R03066, EC 2.5.1.15). Catalysed by dihydropteroate synthase: folP (C7J89_00080).
10. From the product of step 8: 6-Hydroxymethyl-7,8-dihydropterin diphosphate => Dihydropteroate. 6-Hydroxymethyl-7,8-dihydropterin diphosphate + 4-Aminobenzoate <=> Diphosphate + Dihydropteroate (R03067, EC 2.5.1.15). Catalysed by dihydropteroate synthase: folP.
11. Dihydropteroate => Dihydrofolate. ATP + Dihydropteroate + L-Glutamate <=> ADP + Orthophosphate + Dihydrofolate (R02237, EC 6.3.2.12, 6.3.2.17). Catalysed by dihydrofolate synthase / folylpolyglutamate synthase: C7J89_07600.
12. Dihydrofolate <=> Tetrahydrofolate. Tetrahydrofolate + NAD+ <=> Dihydrofolate + NADH + H+ (R00936, EC 1.5.1.3). Catalysed by dihydrofolate reductase: C7J89_08660. Alternatively: Tetrahydrofolate + NADP+ <=> Dihydrofolate + NADPH + H+ (R00939, EC 1.5.1.3). Catalysed by dihydrofolate reductase: C7J89_08660.

## Further reactions
GTP => 2,5-Diamino-6-(5-phospho-D-ribosylamino)pyrimidin-4(3H)-one. GTP + 4 H2O <=> Formate + 2,5-Diamino-6-(5-phospho-D-ribosylamino)pyrimidin-4(3H)-one + 2 Orthophosphate (R00425, EC 3.5.4.25). Catalysed by 3,4-dihydroxy 2-butanone 4-phosphate synthase / GTP cyclohydrolase II: C7J89_07085.
7,8-Dihydroneopterin 3'-triphosphate => 6-Pyruvoyltetrahydropterin. 7,8-Dihydroneopterin 3'-triphosphate <=> 6-Pyruvoyltetrahydropterin + Triphosphate (R04286, EC 4.2.3.12). Catalysed by 6-pyruvoyltetrahydropterin/6-carboxytetrahydropterin synthase: C7J89_03385, queD.
7,8-Dihydroneopterin => 7,8-Dihydroxanthopterin. 7,8-Dihydroneopterin + Oxygen <=> 7,8-Dihydroxanthopterin + Formate + Glycolaldehyde (R11037, EC 1.13.11.81). Catalysed by 7,8-dihydroneopterin aldolase/epimerase/oxygenase: folB.
7,8-Dihydroneopterin <=> 7,8-Dihydromonapterin (R11073, EC 5.1.99.8). Catalysed by 7,8-dihydroneopterin aldolase/epimerase/oxygenase: folB.
Dihydrofolate <=> Folate. Dihydrofolate + NAD+ <=> Folate + NADH + H+ (R02235, EC 1.5.1.3). Catalysed by dihydrofolate reductase: C7J89_08660.
Folate => Tetrahydrofolate. Tetrahydrofolate + 2 NAD+ <=> Folate + 2 NADH + 2 H+ (R00937, EC 1.5.1.3). Catalysed by dihydrofolate reductase: C7J89_08660.
Tetrahydrofolate <=> THF-L-glutamate. ATP + Tetrahydrofolate + L-Glutamate <=> ADP + Orthophosphate + THF-L-glutamate (R00942, EC 6.3.2.17). Catalysed by dihydrofolate synthase / folylpolyglutamate synthase: C7J89_07600.
Folate => Tetrahydrofolate. Tetrahydrofolate + 2 NADP+ <=> Folate + 2 NADPH + 2 H+ (R00940, EC 1.5.1.3). Catalysed by dihydrofolate reductase: C7J89_08660.
Dihydrofolate <=> Folate. Dihydrofolate + NADP+ <=> Folate + NADPH + H+ (R02236, EC 1.5.1.3). Catalysed by dihydrofolate reductase: C7J89_08660.
7,8-Dihydrobiopterin => Tetrahydrobiopterin. Tetrahydrobiopterin + NADP+ <=> 7,8-Dihydrobiopterin + NADPH + H+ (R11765, EC 1.5.1.3). Catalysed by dihydrofolate reductase: C7J89_08660.
Molybdoenzyme molybdenum cofactor => Guanylyl molybdenum cofactor. Molybdoenzyme molybdenum cofactor + GTP <=> Guanylyl molybdenum cofactor + Diphosphate (R11581, EC 2.7.7.77). Catalysed by molybdenum cofactor guanylyltransferase: C7J89_04740.
Chorismate => 4-Amino-4-deoxychorismate. Chorismate + L-Glutamine <=> 4-Amino-4-deoxychorismate + L-Glutamate (R01716, EC 2.6.1.85). Catalysed by para-aminobenzoate synthetase component II: C7J89_11920; para-aminobenzoate synthetase component I: C7J89_11915.
4-Amino-4-deoxychorismate => 4-Aminobenzoate. 4-Amino-4-deoxychorismate <=> 4-Aminobenzoate + Pyruvate (R05553, EC 4.1.3.38). Catalysed by 4-amino-4-deoxychorismate lyase: C7J89_11910.
THF-polyglutamate <=> THF-polyglutamate. ATP + THF-polyglutamate(n) + L-Glutamate <=> ADP + Orthophosphate + THF-polyglutamate(n+1) (R04241, EC 6.3.2.17). Catalysed by dihydrofolate synthase / folylpolyglutamate synthase: C7J89_07600.

The pathway described above: Folate biosynthesis - Staphylococcus kloosii
KEGG pathway skl00790
Class: Metabolism > Metabolism of cofactors and vitamins

## Modules complete in this genome
Molybdenum cofactor biosynthesis, GTP => molybdenum cofactor (M00880)
PreQ1 biosynthesis, GTP => 7-Aminomethyl-7-deazaguanine (M00988)
